# Phytohormone action > signalling peptides > NCRP (non-cysteine-rich-peptide) category > CIF-peptide activity

Organism: Citrus clementina
Source: MapMan bin assignment (PLAZA 5.0)

Phytohormone action > signalling peptides > NCRP (non-cysteine-rich-peptide) category > CIF-peptide activity > TWS-precursor polypeptide (TWS1) (2):
- LOC18034177 (uncharacterized LOC18034177)
- LOC18042793 (uncharacterized LOC18042793)

Phytohormone action > signalling peptides > NCRP (non-cysteine-rich-peptide) category > CIF-peptide activity > CIF-precursor polypeptide (1):
LOC18034807

Phytohormone action > signalling peptides > NCRP (non-cysteine-rich-peptide) category > CIF-peptide activity > CIF/TWS1-peptide receptor (GSO) (2):
- LOC18046106 (LRR receptor-like serine/threonine-protein kinase GSO1)
- LOC18051329 (LRR receptor-like serine/threonine-protein kinase GSO1)

Identifier: 11.10.1.4
Parent bin: Phytohormone action > signalling peptides > NCRP (non-cysteine-rich-peptide) category
Child terms with annotated genes: Phytohormone action > signalling peptides > NCRP (non-cysteine-rich-peptide) category > CIF-peptide activity > TWS-precursor polypeptide (TWS1) (2); Phytohormone action > signalling peptides > NCRP (non-cysteine-rich-peptide) category > CIF-peptide activity > CIF-precursor polypeptide (1); Phytohormone action > signalling peptides > NCRP (non-cysteine-rich-peptide) category > CIF-peptide activity > CIF/TWS1-peptide receptor (GSO) (2)
